One subsystem of Gut microbiome atlas model msp_1021, a genome-scale metabolic model of Clostridia bacterium CIM:MAG 232 (metagenomic species pangenome msp_1021): 4 reactions.
The model file names no subsystems; reactions are grouped by the subsystem or pathway that their identifiers have in BiGG, VMH, KEGG or MetaCyc, so a group may be only a fragment of its pathway.

- NADH + H+ + 7alpha-Hydroxy-5beta-cholestan-3-one => NAD + 5beta-Cholestane-3alpha,7alpha-diol in the cytosol. 3alpha,7alpha-Dihydroxy-5beta-cholestane:NAD+ oxidoreductase (EC 1.1.1.50, 1.1.1.53), no gene assigned.
- NADPH + H+ + 7alpha-Hydroxy-5beta-cholestan-3-one => NADP + 5beta-Cholestane-3alpha,7alpha-diol in the cytosol. 3alpha,7alpha-Dihydroxy-5beta-cholestane:NADP+ oxidoreductase (EC 1.1.1.50, 1.1.1.53), no gene assigned.
- NADH + H+ + 7alpha,12alpha-Dihydroxy-5beta-cholestan-3-one => NAD + 3alpha,7alpha,12alpha-Trihydroxycoprostane in the cytosol. 3alpha,7alpha,12alpha-Trihydroxy-5beta-cholestane:NAD+ (EC 1.1.1.50, 1.1.1.53), no gene assigned.
- NADPH + H+ + 7alpha,12alpha-Dihydroxy-5beta-cholestan-3-one => NADP + 3alpha,7alpha,12alpha-Trihydroxycoprostane in the cytosol. 3alpha,7alpha,12alpha-Trihydroxy-5beta-cholestane:NADP+ (EC 1.1.1.50, 1.1.1.53), no gene assigned.

Subsystem: Primary bile acid biosynthesis